Fatty acid biosynthesis in Ovis aries

Class: Lipid metabolism. Proteins placed by automatic annotation (unreviewed entries).

Member: [acyl-carrier-protein] S-malonyltransferase (EC 2.3.1.39). Genes: E9K9T6
  holo-[ACP] + malonyl-CoA = malonyl-[ACP] + CoA [RHEA:41792]
